Organism: Thiohalobacter thiocyanaticus FOKN1, genome GCF_002356355.1 (Gammaproteobacteria); 8 of 12 orthologous groups of one pathway present.

- MetL1, Aspartate kinase (COG0527; EC 2.7.2.4): CFK21_RS11845 (WP_096366853.1, 409 aa)
- Asd, Aspartate-semialdehyde dehydrogenase (COG0136; EC 1.2.1.11): CFK21_RS07545 (WP_096366090.1, 340 aa)
- DapA, 4-hydroxy-tetrahydrodipicolinate synthase (COG0329; EC 4.3.3.7): CFK21_RS05745 (WP_096365622.1, 292 aa)
- DapB, 4-hydroxy-tetrahydrodipicolinate reductase (COG0289; EC 1.17.1.8): CFK21_RS08250 (WP_096366207.1, 269 aa)
- DapD, Tetrahydrodipicolinate N-succinyltransferase (COG2171; EC 2.3.1.117): CFK21_RS10180 (WP_096366556.1, 273 aa)
- DapF, Diaminopimelate epimerase (COG0253; EC 5.1.1.7): CFK21_RS01480 (WP_096364041.1, 276 aa)
- LysA, Diaminopimelate decarboxylase (COG0019; EC 4.1.1.20): CFK21_RS01490 (WP_096364045.1, 417 aa)
- LysX, LysW-2-aminoadipate ligase (COG0189; EC 6.3.2.43): CFK21_RS01970 (WP_096364225.1, 267 aa), CFK21_RS04020 (WP_096364998.1, 495 aa), CFK21_RS09130 (WP_096366372.1, 301 aa), CFK21_RS14685 (WP_096367354.1, 316 aa)
Not found in this genome: AbgB (COG1473), ARO8 (COG1167), Lys2b (COG3320), Saccharopine reductase (COG1748)

Pathway or system: Lysine biosynthesis.
